ERGIC3: predicted functional interactions
Reactome functional interaction network. Organism: Homo sapiens.

ERGIC3 has a predicted functional interaction (classifier score) with CNIH1 (0.89), CNIH3 (0.89), COPE (0.89), ERGIC2 (0.96), GOSR2 (0.89), RER1 (0.91), SEC22B (0.89), SEC23A (0.89), TMED2 (0.89), TRAPPC5 (0.91), YIF1A (0.89), YIPF4 (0.89).